Pathway: Folate transport and metabolism - Staphylococcus ratti
KEGG pathway srai04981
Organism: Staphylococcus ratti (Prokaryotes > Bacteria > Bacilli > Staphylococcus)
Derived from the reference map by orthology, which does not show that the pathway is active here.
Class: Organismal Systems > Digestive system

[Genes]
- LN051_05710: 5-formyltetrahydrofolate cyclo-ligase [K01934; EC 6.3.3.2]
- LN051_06220: dihydrofolate reductase [K00287; EC 1.5.1.3]
- LN051_03220: serine hydroxymethyltransferase [K00600; EC 2.1.2.1]
- LN051_06215: thymidylate synthase [K00560; EC 2.1.1.45]
